D-alanine biosynthesis in Desulfotignum phosphitoxidans DSM 13687

Class: Amino-acid biosynthesis. Proteins placed by automatic annotation (unreviewed entries).

Sub-pathway: D-alanine from L-alanine
Step 1 of 1: alanine racemase (EC 5.1.1.1). Genes: alr (Dpo_1c00840, S0G558)
  L-alanine = D-alanine [RHEA:20249]
